FMN biosynthesis in Nostoc commune NIES-4072

Class: Cofactor biosynthesis. Proteins placed by automatic annotation (unreviewed entries).

Sub-pathway: FMN from riboflavin (ATP route)
Step 1 of 1: riboflavin kinase (EC 2.7.1.26); FAD synthase (EC 2.7.7.2). Genes: NIES4072_13070 (A0A2R5FGD5)
  riboflavin + ATP = FMN + ADP + H(+) [RHEA:14357]
  FMN + ATP + H(+) = FAD + diphosphate [RHEA:17237]
